A KEGG organism pathway
Organism: Kwoniella newhampshirensis (Eukaryotes > Fungi > Basidiomycetes > Tremellomycetes)
Genes are placed on KEGG's reference pathway by orthology. The organism may not use every step.

## Interactions and regulation (reference wiring, genes placed by orthology)
* Key: -> activation, -| inhibition, => induced expression, =| repressed expression, --- binding, -+- dissociation, ..> indirect effect, -/- lost interaction, ... state change.
* IAR55_007074 -> IAR55_005418 (phosphorylation)
* IAR55_005418 -+- the complex of IAR55_002371 + IAR55_003776
* the complex of IAR55_002371 + IAR55_003776 -> the complex of IAR55_002371 + IAR55_003776 + IAR55_005020
* the complex of IAR55_002371 + IAR55_003776 + IAR55_005020 -| the complex of IAR55_003539 group (IAR55_003539, IAR55_007163, IAR55_001703, IAR55_003972, IAR55_002237, IAR55_003686, IAR55_000896, IAR55_006985, IAR55_006524) + IAR55_003776
* the complex of IAR55_003539 group + IAR55_003776 -| IAR55_004123 (ubiquitination)
* IAR55_000100 --- IAR55_000185
* the complex of IAR55_004473/IAR55_003104/IAR55_000381 + IAR55_004440/IAR55_006407 -| IAR55_005339 (ubiquitination)
* IAR55_005339 --- IAR55_003532 group (IAR55_003532, IAR55_006214, IAR55_004119, IAR55_001689)
* IAR55_003532 group --- IAR55_000119 group (IAR55_000119, IAR55_006826, IAR55_004639, IAR55_003274, IAR55_001416, IAR55_000177)
* the complex of IAR55_004165 + IAR55_005020 -> IAR55_003776 (phosphorylation)
* IAR55_005020 -> the complex of IAR55_002371 + IAR55_003776 + IAR55_005020
* IAR55_002226 ..> the complex of IAR55_002542 + IAR55_003435
* IAR55_002226 -> IAR55_005339 (phosphorylation)
* IAR55_002392 -> IAR55_002226 (dephosphorylation)
* IAR55_006877/IAR55_006965 --- IAR55_002226
* IAR55_000577 -| the complex of IAR55_002800 + IAR55_000321 + IAR55_005845 + IAR55_004271
* IAR55_004840 --- IAR55_000119 group
* the complex of IAR55_003006 + IAR55_004424 -> IAR55_000119 group (phosphorylation)
* the complex of IAR55_004473/IAR55_003104/IAR55_000381 + IAR55_006891 -| IAR55_003318/IAR55_004146 (ubiquitination)
* IAR55_003318/IAR55_004146 -| the complex of IAR55_002226 + IAR55_003619/IAR55_005249 (phosphorylation)
* IAR55_000946 -| IAR55_003318/IAR55_004146 (phosphorylation)
* the complex of IAR55_003539 group + IAR55_004123 -| IAR55_003619/IAR55_005249 (ubiquitination)
* the complex of IAR55_003530 + IAR55_002123/IAR55_006904 -> IAR55_006610 (phosphorylation)
* IAR55_006610 -> IAR55_004123 (dephosphorylation)

## Genes
* IAR55_004165 (92181423): checkpoint serine/threonine-protein kinase [K02178; EC 2.7.11.1]
* IAR55_005020 (92182278): cell cycle arrest protein BUB3 [K02180]
* IAR55_000119 (92177379): DNA replication licensing factor MCM5 [K02209; EC 5.6.2.3]
* IAR55_006826 (92184084): DNA replication licensing factor MCM7 [K02210; EC 5.6.2.3]
* IAR55_004639 (92181897): DNA replication licensing factor MCM4 [K02212; EC 5.6.2.3]
* IAR55_005339 (92182597): cell division control protein 6 [K02213]
* IAR55_004424 (92181682): cell division control protein 7 [K02214; EC 2.7.11.1]
* IAR55_005065 (92182323): serine/threonine-protein kinase CHEK1 [K02216; EC 2.7.11.1]
* IAR55_006877 (92184135): cyclin-dependent kinase regulatory subunit CKS1 [K02219]
* IAR55_006965 (92184223): cyclin-dependent kinase regulatory subunit CKS1 [K02219]
* IAR55_003006 (92180264): regulatory subunit for Cdc7p protein kinase [K02309]
* IAR55_000577 (92177837): separase [K02365; EC 3.4.22.49]
* IAR55_000946 (92178205): type II protein arginine methyltransferase [K02516; EC 2.1.1.320]
* IAR55_002371 (92179630): mitotic spindle assembly checkpoint protein MAD2 [K02537]
* IAR55_003274 (92180532): DNA replication licensing factor MCM2 [K02540; EC 5.6.2.3]
* IAR55_001416 (92178675): DNA replication licensing factor MCM3 [K02541; EC 5.6.2.3]
* IAR55_000177 (92177437): DNA replication licensing factor MCM6 [K02542; EC 5.6.2.3]
* IAR55_002392 (92179651): M-phase inducer tyrosine phosphatase [K02555; EC 3.1.3.48]
* IAR55_003532 (92180790): origin recognition complex subunit 1 [K02603]
* IAR55_006214 (92183472): origin recognition complex subunit 2 [K02604]
* IAR55_004119 (92181377): origin recognition complex subunit 4 [K02606]
* IAR55_001689 (92178948): origin recognition complex subunit 5 [K02607]
* IAR55_000100 (92177360): cell cycle checkpoint protein [K02830; EC 3.1.11.2]
* IAR55_004473 (92181731): S-phase kinase-associated protein 1 [K03094]
* IAR55_003318 (92180576): mitosis inhibitor protein kinase SWE1 [K03114; EC 2.7.11.1]
* IAR55_004146 (92181404): mitosis inhibitor protein kinase SWE1 [K03114; EC 2.7.11.1]
* IAR55_003104 (92180362): cullin 1 [K03347]
* IAR55_003539 (92180797): anaphase-promoting complex subunit 1 [K03348]
* IAR55_007163 (92184421): anaphase-promoting complex subunit 2 [K03349]
* IAR55_001703 (92178962): anaphase-promoting complex subunit 3 [K03350]
* IAR55_003972 (92181230): anaphase-promoting complex subunit 4 [K03351]
* IAR55_002237 (92179496): anaphase-promoting complex subunit 5 [K03352]
* IAR55_003686 (92180944): anaphase-promoting complex subunit 6 [K03353]
* IAR55_000896 (92178155): anaphase-promoting complex subunit 8 [K03355]
* IAR55_006985 (92184243): anaphase-promoting complex subunit 10 [K03357]
* IAR55_006524 (92183782): anaphase-promoting complex subunit 11 [K03358]
* IAR55_006429 (92183687): F-box and leucine-rich repeat protein GRR1 [K03360]
* IAR55_004440 (92181698): F-box and WD-40 domain protein CDC4 [K03361]
* IAR55_006407 (92183665): F-box and WD-40 domain protein CDC4 [K03361]
* IAR55_003776 (92181034): cell division cycle 20, cofactor of APC complex [K03363]
* IAR55_004123 (92181381): cell division cycle 20-like protein 1, cofactor of APC complex [K03364]
* IAR55_001262 (92178521): serine/threonine-protein phosphatase 2A regulatory subunit A [K03456]
* IAR55_000381 (92177641): E3 ubiquitin-protein ligase RBX1 [K03868; EC 2.3.2.32]
* IAR55_007076 (92184334): serine/threonine-protein phosphatase 2A regulatory subunit B [K04354]
* IAR55_000681 (92177941): mitogen-activated protein kinase 1/3 [K04371; EC 2.7.11.24]
* IAR55_004782 (92182040): mitogen-activated protein kinase 1/3 [K04371; EC 2.7.11.24]
* IAR55_003521 (92180779): serine/threonine-protein phosphatase 2A catalytic subunit [K04382; EC 3.1.3.16]
* IAR55_002226 (92179485): cyclin-dependent kinase [K04563; EC 2.7.11.22]
* IAR55_004840 (92182098): cell division control protein 45 [K06628]
* IAR55_000321 (92177581): structural maintenance of chromosome 1 [K06636]
* IAR55_006610 (92183868): cell division cycle 14 [K06639; EC 3.1.3.16, 3.1.3.48]
* IAR55_002542 (92179800): negative regulator of the PHO system [K06655; EC 2.7.11.22]
* IAR55_003435 (92180693): PHO85 cyclin-1 [K06656]
* IAR55_000185 (92177445): cell cycle checkpoint protein [K06662]
* IAR55_002800 (92180058): structural maintenance of chromosome 3 (chondroitin sulfate proteoglycan 6) [K06669]
* IAR55_005845 (92183103): cohesin complex subunit SCC1 [K06670]
* IAR55_004271 (92181529): cohesin complex subunit SA-1/2 [K06671]
* IAR55_006651 (92183909): cohesin loading factor subunit SCC2 [K06672]
* IAR55_004180 (92181438): structural maintenance of chromosome 2 [K06674]
* IAR55_004786 (92182044): structural maintenance of chromosome 4 [K06675]
* IAR55_005966 (92183224): condensin complex subunit 2 [K06676]
* IAR55_006048 (92183306): condensin complex subunit 1 [K06677]
* IAR55_005418 (92182676): mitotic spindle assembly checkpoint protein MAD1 [K06679]
* IAR55_003530 (92180788): cell cycle protein kinase DBF2 [K06684; EC 2.7.11.-]
* IAR55_002123 (92179382): MOB kinase activator 1 [K06685]
* IAR55_006904 (92184162): MOB kinase activator 1 [K06685]
* IAR55_007074 (92184332): serine/threonine-protein kinase TTK/MPS1 [K08866; EC 2.7.12.1]
* IAR55_006891 (92184149): F-box and WD-40 domain protein MET30 [K10259]
* IAR55_000775 (92178034): mediator of replication checkpoint protein 1 [K11272]
* IAR55_004039 (92181297): dual specificity tyrosine-phosphorylation-regulated kinase 2/3/4 [K18669; EC 2.7.12.1]
* IAR55_003619 (92180877): G2/mitotic-specific cyclin 2 [K23469]
* IAR55_005249 (92182507): G2/mitotic-specific cyclin 2 [K23469]

The pathway described above: Cell cycle - yeast - Kwoniella newhampshirensis
KEGG pathway kne04111
Class: Cellular Processes > Cell growth and death

Mitotic cell cycle progression is accomplished through a reproducible sequence of events, DNA replication (S phase) and mitosis (M phase) separated temporally by gaps (G1 and G2 phases). G1, S, and G2 phases are collectively known as interphase. In yeast Cdc28 is the catalytic subunit of the cyclin-dependent kinase (CDK). At G1 phase Cdc28 associates with G1-cyclins Cln1 to Cln3, while B-type cyclins Clb1 to Clb6 regulate Cdc28 during S, G2, and M phases. Cln3/Cdc28 activity is required for cells to pass through 'start', the commitment point in G1. When Cln3/Cdc28 accumulates more than a certain threshold, SBF (Swi4/Swi6) and MBF (Mbp1/Swi6) are activated, promoting transcription of Cln1, Cln2, and other genes required for S-phase progression. Cln1 and Cln2 interacting with Cdc28 promote activation of B-type cyclin associated CDK, which drives DNA replication and entry into mitosis. Specifically, Cdc28 association with Clb2 and Clb1 promotes entry into mitosis. Cells suffering from DNA damage, spindle misorientation, or spindle assembly defect do not undergo the metaphase-anaphase transition for chromosome segregation and fail to exit from mitosis. The spindle assembly checkpoint activates Mad2, which in turn prevents chromosome segregation by inhibiting degradation of the securin Pds1. Moreover, Pds1 is phosphorylated and stabilized in response to DNA damage in a Chk1-dependent manner. The spindle checkpoint is also involved in the Cdc14 release from the nucleolus. Cdc14 dephosphorylates Swi5, Sic1, and Cdh1, leading to inhibition of Cdc28 and degradation of cyclin required for mitotic exit.
